Glycosylphosphatidylinositol-anchor biosynthesis in Rhinopithecus bieti

Class: Glycolipid biosynthesis. Proteins placed by automatic annotation (unreviewed entries).

Member: N-acetylglucosaminylphosphatidylinositol deacetylase (EC 3.5.1.89). Genes: ENSRBIG00000030600.1 (A0A2K6KPN5)
  a 6-(N-acetyl-alpha-D-glucosaminyl)-1-(1,2-diacyl-sn-glycero-3-phospho)-1D-myo-inositol + H2O = a 6-(alpha-D-glucosaminyl)-1-(1,2-diacyl-sn-glycero-3-phospho)-1D-myo-inositol + acetate [RHEA:11660]
Other members. Genes: ENSRBIG00000004516.1 (A0A2K6JPG0), ENSRBIG00000005796.1 (A0A2K6JQ57), ENSRBIG00000011387.1 (A0A2K6JU75), ENSRBIG00000015262.1 (A0A2K6JW26), ENSRBIG00000016056.1 (A0A2K6JWK5), ENSRBIG00000030600.1 (A0A2K6KPJ8), ENSRBIG00000033633.1 (A0A2K6L6Z8), ENSRBIG00000033900.1 (A0A2K6L8G5), ENSRBIG00000034118.1 (A0A2K6L9R0), ENSRBIG00000036738.1 (A0A2K6LQI0), ENSRBIG00000037873.1 (A0A2K6LWT7), ENSRBIG00000040970.1 (A0A2K6MMI4), ENSRBIG00000044159.1 (A0A2K6N0X4), ENSRBIG00000016204.1 (A0AAJ7H4Y9), ENSRBIG00000012346.1 (A0AAJ7LYW5)
